Complex: Predicted complex MAGI1-PRRG4-YAP1
Organism: Homo sapiens
Complex Portal accession: CPX-14049

Components:
- YAP1 (Transcriptional coactivator YAP1, UniProt P46937)
- MAGI1 (Membrane-associated guanylate kinase, WW and PDZ domain-containing protein 1, UniProt Q96QZ7)
- PRRG4 (Transmembrane gamma-carboxyglutamic acid protein 4, UniProt Q9BZD6)

hu.MAP: huMAP3_07244.1
Evidence: machine learning method evidence used in automatic assertion (ECO:0008004)